A KEGG organism pathway
Organism: Hymenobacter monticola (Prokaryotes > Bacteria > Bacteroidota > Hymenobacter)
Genes are placed on KEGG's reference pathway by orthology. The organism may not use every step.

Reaction sequence 1 (genes listed for only part of it)
(1) Acetyl-CoA => Pyruvate. Reaction R01196 or R10866. No gene is listed for this step.
(2) Pyruvate => Phosphoenolpyruvate. Reaction R00199 or R00206. No gene is listed for this step.
(3) Phosphoenolpyruvate => Oxaloacetate. Reaction R00345. No gene is listed for this step.
Alternative to steps 2-3: Pyruvate => Oxaloacetate. ATP + Pyruvate + HCO3- <=> ADP + Orthophosphate + Oxaloacetate (R00344, EC 6.4.1.1). Catalysed by pyruvate carboxylase: MTP16_16805.
(4) Oxaloacetate => (S)-Malate. (S)-Malate + NAD+ <=> Oxaloacetate + NADH + H+ (R00342, EC 1.1.1.37). Catalysed by malate dehydrogenase: mdh (MTP16_12235).
(5) (S)-Malate <=> Fumarate. (S)-Malate <=> Fumarate + H2O (R01082, EC 4.2.1.2). Catalysed by fumarate hydratase, class II: fumC (MTP16_05965).
(6) Fumarate <=> Succinate. Quinone + Succinate <=> Hydroquinone + Fumarate (R02164, EC 1.3.5.1). Catalysed by succinate dehydrogenase flavoprotein subunit: MTP16_14120; succinate dehydrogenase iron-sulfur subunit: MTP16_14115; succinate dehydrogenase cytochrome b subunit: MTP16_14125.
(7) Succinate => Succinyl-CoA. ATP + Succinate + CoA <=> ADP + Orthophosphate + Succinyl-CoA (R00405, EC 6.2.1.5). Catalysed by succinyl-CoA synthetase alpha subunit: sucD (MTP16_10580); succinyl-CoA synthetase beta subunit: sucC (MTP16_14385).
(8) Succinyl-CoA => 2-Oxoglutarate. Reaction R01197. No gene is listed for this step.
(9) 2-Oxoglutarate => Isocitrate. Isocitrate + NADP+ <=> 2-Oxoglutarate + CO2 + NADPH + H+ (R00267, EC 1.1.1.42). Catalysed by isocitrate dehydrogenase: MTP16_04765, icd (MTP16_10535).
(10) Isocitrate => cis-Aconitate. Isocitrate <=> cis-Aconitate + H2O (R01900, EC 4.2.1.3). Catalysed by aconitate hydratase: MTP16_14180.
(11) cis-Aconitate => Citrate. Citrate <=> cis-Aconitate + H2O (R01325, EC 4.2.1.3). Catalysed by aconitate hydratase: MTP16_14180.
(12) Citrate => (3S)-Citryl-CoA. Reaction R01322. No gene is listed for this step.
(13) (3S)-Citryl-CoA => Oxaloacetate + Acetyl-CoA. Reaction R00354. No gene is listed for this step.

Further reactions
Acetyl-CoA => Malonyl-CoA. ATP + Acetyl-CoA + HCO3- <=> ADP + Orthophosphate + Malonyl-CoA (R00742, EC 6.4.1.2). Catalysed by acetyl-CoA carboxylase, biotin carboxylase subunit: accC (MTP16_17600), accC (MTP16_18845); acetyl-CoA carboxylase carboxyl transferase subunit alpha: MTP16_19280; acetyl-CoA carboxylase carboxyl transferase subunit beta: accD (MTP16_00760); acetyl-CoA carboxylase biotin carboxyl carrier protein: accB (MTP16_18840).
(S)-Methylmalonyl-CoA => (R)-Methylmalonyl-CoA. (R)-Methylmalonyl-CoA <=> (S)-Methylmalonyl-CoA (R02765, EC 5.1.99.1). Catalysed by methylmalonyl-CoA/ethylmalonyl-CoA epimerase: mce (MTP16_15165).
(R)-Methylmalonyl-CoA <=> Succinyl-CoA (R00833, EC 5.4.99.2). Catalysed by methylmalonyl-CoA mutase: MTP16_23365, scpA (MTP16_23370).
Acetoacetyl-CoA => Acetyl-CoA. 2 Acetyl-CoA <=> CoA + Acetoacetyl-CoA (R00238, EC 2.3.1.9). Catalysed by acetyl-CoA C-acetyltransferase: MTP16_20000.
10-Formyltetrahydrofolate => 5,10-Methenyltetrahydrofolate. 5,10-Methenyltetrahydrofolate + H2O <=> 10-Formyltetrahydrofolate + H+ (R01655, EC 3.5.4.9). Catalysed by methylenetetrahydrofolate dehydrogenase (NADP+) / methenyltetrahydrofolate cyclohydrolase: MTP16_15900.
5,10-Methenyltetrahydrofolate => 5,10-Methylenetetrahydrofolate. 5,10-Methylenetetrahydrofolate + NADP+ <=> 5,10-Methenyltetrahydrofolate + NADPH (R01220, EC 1.5.1.5). Catalysed by methylenetetrahydrofolate dehydrogenase (NADP+) / methenyltetrahydrofolate cyclohydrolase: MTP16_15900.
5,10-Methylenetetrahydrofolate => 5-Methyltetrahydrofolate. 5-Methyltetrahydrofolate + NAD+ <=> 5,10-Methylenetetrahydrofolate + NADH + H+ (R07168, EC 1.5.1.54). Catalysed by methylenetetrahydrofolate reductase (NADH): metF (MTP16_03480).
Acetate => Acetyl-CoA. ATP + Acetate + CoA <=> AMP + Diphosphate + Acetyl-CoA (R00235, EC 6.2.1.1). Catalysed by acetyl-CoA synthetase: acs (MTP16_17415).

Name of this pathway: Carbon fixation pathways in prokaryotes - Hymenobacter monticola
KEGG pathway hmt00720
Class: Metabolism > Energy metabolism

Carbon fixation is an important pathway for autotrophs living in various environments. Plants and cyanobacteria fix CO2 as organic compounds using solar energy mainly by the reductive pentose phosphate cycle (also called Calvin cycle, Calvin-Benson cycle, or Calvin-Benson-Bassham cycle). There are, at least, five additional carbon fixation pathways known to exist in autotrophic bacteria and archaea, which differ in reducing compounds, energy source, and oxygen sensitivity of enzymes. (i) The reductive citric acid cycle (Arnon-Buchanan cycle) is found in microaerophiles and anaerobes, such as green sulfur bacteria. In one complete turn of this cycle, four molecules of CO2 are fixed by the enzymes that are sensitive to oxygen, resulting in the production of one molecule of oxaloacetate, which is itself an intermediate of the cycle. (ii) The reductive acetyl-CoA pathway (Wood-Ljungdahl pathway) is found in strictly anaerobic bacteria and archaea (Proteobacteria, Planctomycetes, Spirochaetes, and Euryarchaeota), some of which are methane-forming. A bifunctional enzyme, carbon monoxide dehydrogenase/acetyl-CoA synthase, catalyzes the reactions from CO2 to CO and from CO2 to a methyl group, and then to generate acetyl-CoA. (iii) The 3-hydroxypropionate bicycle is found in some green non-sulphur bacteria of the family Chloroflexaceae. In one complete turn of this bicycle, three molecules of bicarbonate are converted into one molecule of pyruvate. In addition, this bicycle provides the secondary benefit of useful intermediates for biosynthesis: acetyl-CoA, glyoxylate, and succinyl-CoA. (iv) The hydroxypropionate-hydroxybutyrate cycle is found in aerobic Crenarchaeota, Acidianus, Metallosphaera, and Sulfolobales. Some of the intermediates and the carboxylation reactions are the same as in the 3-hydroxypropionate bicycle. One complete turn of this cycle generates two molecules of acetyl-CoA, one of which is reutilized in the the cycle and the other is removed for cell material biosynthesis. (v) The dicarboxylate-hydroxybutyrate cycle was named after its intermediates: succinate (a kind of dicarboxylate) and hydroxybutyrate. This cycle has been found only in Ignicoccus hospitals, a strictly anaerobic hyperthermophilic archaea. Recent genome study suggests that this cycle may exist in Desulfurococcales (to which Ignicoccus belongs) and Thermoproteales (a taxon close to the origin of archaea). The first half of the cycle, from acetyl-CoA to succinate-CoA, corresponds to the reductive citric acid cycle and the latter half of the cycle, from succinate-CoA to two molecules of acetyl-CoA, corresponds to the hydroxypropionate-hydroxybutyrate cycle.
